EMBL GEMs Glutamicibacter arilaitensis Re117: Cysteine Metabolism
Organism: Glutamicibacter arilaitensis Re117
12 reactions and 18 genes.
The model file names no subsystems; reactions are grouped by the subsystem or pathway that their identifiers have in BiGG, VMH, KEGG or MetaCyc, so a group may be only a fragment of its pathway.

reaction | equation | compartment | EC | gene rule | PMID
AMPTASECG: Alanyl aminopeptidase (cys-gly) | Cys-Gly + H2O -> L-Cysteine + Glycine | cytosol | 3.4.13.18 | AARI_RS07365 [WP_013348696_1] or pepN [WP_013349201_1] or AARI_RS11030 [WP_013349369_1] | -
AHSERL4: Cysteine synthase  Thiosulfate | O-Acetyl-L-serine + Reduced thioredoxin + Thiosulfate <-> Acetate + L-Cysteine + H+ + Sulfite + Oxidized thioredoxin | cytosol | 2.5.1.47, 2.5.1.49, 4.2.99.8 | cysK [WP_013348917_1] | -
CYSDS: Cysteine Desulfhydrase | L-Cysteine + H2O -> Hydrogen sulfide + Ammonium + Pyruvate | cytosol | 4.4.1.8 | AARI_RS03050 [WP_013347899_1] | -
CYSS: Cysteine synthase | O-Acetyl-L-serine + Hydrogen sulfide -> Acetate + L-Cysteine + H+ | cytosol | 2.5.1.65 | AARI_RS01640 [WP_013347635_1] or cysK [WP_013348917_1] or AARI_RS09760 [WP_013349135_1] | -
CYSDSF: Cysteine desulfurase | L-Cysteine -> L-Alanine + Sulfur | cytosol | - | AARI_RS11480 [WP_013349458_1] | -
CYSS_2: Cysteine synthase | O-Acetyl-L-serine + Hydrogen sulfide -> Acetate + L-Cysteine | cytosol | 2.5.1.47, 2.5.1.65 | cysK [WP_013348917_1] | -
SADT2: Sulfate adenyltransferase | ATP + GTP + H2O + Sulfate -> Adenosine 5'-phosphosulfate + GDP + Phosphate + Diphosphate | cytosol | 2.7.7.4 | tuf [WP_013349691_1] or (cysD [WP_013349185_1] and WP_081461123.1) | -
ADSK: Adenylyl-sulfate kinase | Adenosine 5'-phosphosulfate + ATP -> ADP + H+ + 3'-Phosphoadenylyl sulfate | cytosol | 2.7.1.25 | WP_013348750.1 or AARI_RS11730 [WP_013349505_1] or (cysD [WP_013349185_1] and WP_081461123.1) | -
PAPSR: Phosphoadenylyl-sulfate reductase (thioredoxin) | 3'-Phosphoadenylyl sulfate + Reduced thioredoxin -> 2 H+ + Adenosine 3',5'-bisphosphate + Sulfite + Oxidized thioredoxin | cytosol | 1.8.4.8 | trxA [WP_013347537_1] or AARI_RS10025 [WP_013349186_1] or trxA [WP_013350711_1] | -
BPNT: 3',5'-bisphosphate nucleotidase | H2O + Adenosine 3',5'-bisphosphate -> AMP + Phosphate | cytosol | 3.1.3.7 | AARI_RS07685 [WP_013348751_1] | -
SERAT: Serine O-acetyltransferase | Acetyl-CoA + L-Serine <-> O-Acetyl-L-serine + CoA | cytosol | 2.3.1.30 | epsC [WP_013348916_1] | -
SLCYSS: O-acetyl-L-serine sulfhydrylase | O-Acetyl-L-serine + Thiosulfate -> Acetate + S-Sulfo-L-cysteine | cytosol | 2.5.1.47 | rho [WP_013348614_1] or cysK [WP_013348917_1] | -